RNA biosynthesis > RNA polymerase II-dependent transcription > transcription co-activation > MEDIATOR complex > middle module > component MED31
Oryza sativa ssp. japonica, MapMan bin assignment (PLAZA 5.0)

Identifier: 15.3.4.4.2.6
Parent bin: RNA biosynthesis > RNA polymerase II-dependent transcription > transcription co-activation > MEDIATOR complex > middle module

Genes assigned to this bin (2):
- LOC4342476 (mediator of RNA polymerase II transcription subunit 31)
- LOC4349407 (mediator of RNA polymerase II transcription subunit 31)
